MapMan bin: Cytoskeleton organisation > microtubular network > microtubule dynamics
Species: Oryza sativa Kitaake
Database: MapMan bin assignment (PLAZA 5.0)
Identifier: 20.1.5
Parent bin: Cytoskeleton organisation > microtubular network
Child terms with annotated genes: Cytoskeleton organisation > microtubular network > microtubule dynamics > microtubule (MT) plus-end-tracking (7); Cytoskeleton organisation > microtubular network > microtubule dynamics > microtubule-stabilizing factor (WDL) (6); Cytoskeleton organisation > microtubular network > microtubule dynamics > microtubule growth pause state regulator (SPR2) (1); Cytoskeleton organisation > microtubular network > microtubule dynamics > cortical microtubule organisation (12)

Cytoskeleton organisation > microtubular network > microtubule dynamics > microtubule (MT) plus-end-tracking (7):
- OsKitaake05g016900
- OsKitaake10g147600
- OsKitaake04g234800
- OsKitaake11g203700
- OsKitaake03g217800
- OsKitaake04g282000
- OsKitaake12g137600

Cytoskeleton organisation > microtubular network > microtubule dynamics > microtubule-stabilizing factor (WDL) (6):
OsKitaake02g079200, OsKitaake03g376200, OsKitaake06g208500, OsKitaake07g055700, OsKitaake11g172500, OsKitaake11g183100

Cytoskeleton organisation > microtubular network > microtubule dynamics > microtubule growth pause state regulator (SPR2) (1):
- OsKitaake07g164100

Cytoskeleton organisation > microtubular network > microtubule dynamics > cortical microtubule organisation (12):
OsKitaake01g115700, OsKitaake01g263300, OsKitaake03g063600, OsKitaake05g271900, OsKitaake07g155000, OsKitaake07g211100, OsKitaake08g234400, OsKitaake09g165600, OsKitaake11g010900, OsKitaake11g047000, OsKitaake12g015300, OsKitaake12g050300
